Galactose metabolism in Streptomyces virginiae NRRL ISP 5094
Subsystem of EMBL GEMs Streptomyces virginiae NRRL ISP 5094, a genome-scale metabolic model of Streptomyces virginiae NRRL ISP 5094. It holds 3 reactions and 1 gene.
The model file names no subsystems; reactions are grouped by the subsystem or pathway that their identifiers have in BiGG, VMH, KEGG or MetaCyc, so a group may be only a fragment of its pathway.

- Alpha-D-Galactose 1-phosphate + H+ + UTP <-> Diphosphate + UDPgalactose in the cytosol. Galactose 1 phosphate uridylyltransferase (EC 2.7.7.64), encoded by WP_030832190.1.
- H2O + Tryptophanyl-beta-D-glucuronide -> D-Glucuronate + H+ + L-Tryptophan in the cytosol. Beta-glucuronidase (tryptophanyl), no gene assigned.
- L-Tryptophan + UDP-D-glucuronate <-> UDP + Tryptophanyl-beta-D-glucuronide in the cytosol. Glucuronosyltransferase (tryptophanyl), no gene assigned.